L-phenylalanine degradation in Acinetobacter schindleri NIPH 900

Class: Amino-acid degradation. Proteins placed by automatic annotation (unreviewed entries).

Other members. Genes: F965_03199 (N8WHX4)
